A KEGG organism pathway
Organism: Bos taurus (cow) (Eukaryotes > Animals > Mammals > Artiodactyla)
Genes are placed on KEGG's reference pathway by orthology. The organism may not use every step.

Reaction sequence 1:
(1) Acetyl-CoA + Oxaloacetate <=> Citrate. Citrate + CoA <=> Acetyl-CoA + H2O + Oxaloacetate (R00351, EC 2.3.3.1). Catalysed by citrate synthase: CS (280682).
(2) Citrate <=> Isocitrate. Citrate <=> cis-Aconitate + H2O (R01325, EC 4.2.1.3). Catalysed by aconitate hydratase: ACO2 (280976), ACO1 (512995). Then: Isocitrate <=> cis-Aconitate + H2O (R01900, EC 4.2.1.3). Catalysed by aconitate hydratase: ACO2, ACO1. Alternatively: Citrate <=> Isocitrate (R01324, EC 4.2.1.3). Catalysed by aconitate hydratase: ACO2, ACO1.
(3) Isocitrate => 2-Oxoglutarate. Isocitrate + NADP+ <=> Oxalosuccinate + NADPH + H+ (R01899, EC 1.1.1.42). Catalysed by isocitrate dehydrogenase: IDH2 (327669), IDH1 (281235). Then: Oxalosuccinate <=> 2-Oxoglutarate + CO2 (R00268, EC 1.1.1.42). Catalysed by isocitrate dehydrogenase: IDH2, IDH1. Alternatively: Isocitrate + NADP+ <=> 2-Oxoglutarate + CO2 + NADPH + H+ (R00267, EC 1.1.1.42). Catalysed by isocitrate dehydrogenase: IDH2, IDH1. Alternatively: Isocitrate + NAD+ <=> 2-Oxoglutarate + CO2 + NADH + H+ (R00709, EC 1.1.1.41). Catalysed by isocitrate dehydrogenase (NAD+): IDH3A (282446), IDH3B (613338), IDH3G (614145).
(4) 2-Oxoglutarate + Enzyme N6-(lipoyl)lysine => [Dihydrolipoyllysine-residue succinyltransferase] S-succinyldihydrolipoyllysine. 2-Oxoglutarate + Thiamin diphosphate <=> 3-Carboxy-1-hydroxypropyl-ThPP + CO2 (R00621, EC 1.2.4.2). Catalysed by 2-oxoglutarate dehydrogenase E1 component: OGDHL (531398), OGDH (534599), 132342072. Then: 3-Carboxy-1-hydroxypropyl-ThPP + Enzyme N6-(lipoyl)lysine <=> [Dihydrolipoyllysine-residue succinyltransferase] S-succinyldihydrolipoyllysine + Thiamin diphosphate (R03316, EC 1.2.4.2). Catalysed by 2-oxoglutarate dehydrogenase E1 component: OGDHL, OGDH, 132342072. Alternatively: 2-Oxoglutarate + Enzyme N6-(lipoyl)lysine <=> [Dihydrolipoyllysine-residue succinyltransferase] S-succinyldihydrolipoyllysine + CO2 (R01700, EC 1.2.4.2). Catalysed by 2-oxoglutarate dehydrogenase E1 component: OGDHL, OGDH, 132342072.
(5) [Dihydrolipoyllysine-residue succinyltransferase] S-succinyldihydrolipoyllysine <=> Succinyl-CoA + Enzyme N6-(dihydrolipoyl)lysine. Succinyl-CoA + Enzyme N6-(dihydrolipoyl)lysine <=> CoA + [Dihydrolipoyllysine-residue succinyltransferase] S-succinyldihydrolipoyllysine (R02570, EC 2.3.1.61). Catalysed by 2-oxoglutarate dehydrogenase E2 component (dihydrolipoamide succinyltransferase): DLST (506888).
(6) Enzyme N6-(dihydrolipoyl)lysine <=> Enzyme N6-(lipoyl)lysine. Enzyme N6-(dihydrolipoyl)lysine + NAD+ <=> Enzyme N6-(lipoyl)lysine + NADH + H+ (R07618, EC 1.8.1.4). Catalysed by dihydrolipoyl dehydrogenase: DLD (533910).
(7) Succinyl-CoA <=> Succinate. GTP + Succinate + CoA <=> GDP + Orthophosphate + Succinyl-CoA (R00432, EC 6.2.1.4). Catalysed by succinyl-CoA synthetase alpha subunit: SUCLG1 (509983); succinyl-CoA synthetase beta subunit: SUCLG2 (537713), SUCLA2 (511090). Alternatively: ITP + Succinate + CoA <=> IDP + Orthophosphate + Succinyl-CoA (R00727, EC 6.2.1.4). Catalysed by succinyl-CoA synthetase alpha subunit: SUCLG1; succinyl-CoA synthetase beta subunit: SUCLG2, SUCLA2.
(8) Succinate <=> Fumarate. Quinone + Succinate <=> Hydroquinone + Fumarate (R02164, EC 1.3.5.1). Catalysed by succinate dehydrogenase (ubiquinone) flavoprotein subunit: SDHA (281480); succinate dehydrogenase (ubiquinone) iron-sulfur subunit: SDHB (286840); succinate dehydrogenase (ubiquinone) cytochrome b560 subunit: SDHC (327696); succinate dehydrogenase (ubiquinone) membrane anchor subunit: SDHD (281481).
(9) Fumarate <=> (S)-Malate. (S)-Malate <=> Fumarate + H2O (R01082, EC 4.2.1.2). Catalysed by fumarate hydratase, class II: FH (520260).
(10) (S)-Malate <=> Oxaloacetate. (S)-Malate + NAD+ <=> Oxaloacetate + NADH + H+ (R00342, EC 1.1.1.37). Catalysed by malate dehydrogenase: MDH1 (535182); malate dehydrogenase: MDH2 (281306).

Reaction sequence 2:
(1) Pyruvate + Thiamin diphosphate => 2-(alpha-Hydroxyethyl)thiamine diphosphate. Pyruvate + Thiamin diphosphate <=> 2-(alpha-Hydroxyethyl)thiamine diphosphate + CO2 (R00014, EC 1.2.4.1). Catalysed by pyruvate dehydrogenase E1 component subunit alpha: PDHA1 (407109), PDHA2 (768012); pyruvate dehydrogenase E1 component subunit beta: PDHB (613610).
(2) 2-(alpha-Hydroxyethyl)thiamine diphosphate + Enzyme N6-(lipoyl)lysine <=> [Dihydrolipoyllysine-residue acetyltransferase] S-acetyldihydrolipoyllysine + Thiamin diphosphate (R03270, EC 1.2.4.1). Catalysed by pyruvate dehydrogenase E1 component subunit alpha: PDHA1, PDHA2; pyruvate dehydrogenase E1 component subunit beta: PDHB.
(3) [Dihydrolipoyllysine-residue acetyltransferase] S-acetyldihydrolipoyllysine <=> Acetyl-CoA + Enzyme N6-(dihydrolipoyl)lysine. Acetyl-CoA + Enzyme N6-(dihydrolipoyl)lysine <=> CoA + [Dihydrolipoyllysine-residue acetyltransferase] S-acetyldihydrolipoyllysine (R02569, EC 2.3.1.12). Catalysed by pyruvate dehydrogenase E2 component (dihydrolipoyllysine-residue acetyltransferase): DLAT (512723).
  Alternative to steps 1-3: Pyruvate => Acetyl-CoA. Pyruvate + CoA + NAD+ <=> Acetyl-CoA + CO2 + NADH + H+ (R00209, EC 1.2.1.104). Catalysed by pyruvate dehydrogenase E1 component subunit alpha: PDHA1, PDHA2; pyruvate dehydrogenase E1 component subunit beta: PDHB; dihydrolipoyl dehydrogenase: DLD; pyruvate dehydrogenase E2 component (dihydrolipoyllysine-residue acetyltransferase): DLAT.
(4) Enzyme N6-(dihydrolipoyl)lysine <=> Enzyme N6-(lipoyl)lysine. Reaction R07618 (DLD), as in step 6 of reaction sequence 1.

Further reactions:
  Acetyl-CoA + Oxaloacetate <=> Citrate. ATP + Citrate + CoA <=> ADP + Orthophosphate + Acetyl-CoA + Oxaloacetate (R00352, EC 2.3.3.8). Catalysed by ATP citrate (pro-S)-lyase: ACLY (511135).
  Oxaloacetate => Phosphoenolpyruvate. GTP + Oxaloacetate <=> GDP + Phosphoenolpyruvate + CO2 (R00431, EC 4.1.1.32). Catalysed by phosphoenolpyruvate carboxykinase (GTP): PCK1 (282855), PCK2 (282856).
  Oxaloacetate => Phosphoenolpyruvate. ITP + Oxaloacetate <=> IDP + Phosphoenolpyruvate + CO2 (R00726, EC 4.1.1.32). Catalysed by phosphoenolpyruvate carboxykinase (GTP): PCK1, PCK2.
  Pyruvate => Oxaloacetate. ATP + Pyruvate + HCO3- <=> ADP + Orthophosphate + Oxaloacetate (R00344, EC 6.4.1.1). Catalysed by pyruvate carboxylase: PC (338471).

Compounds on the reference map, across all species:
Pyruvate; Acetyl-CoA; 2-Oxoglutarate; Oxaloacetate; Succinate; Thiamin diphosphate; Phosphoenolpyruvate; Succinyl-CoA; Fumarate; (S)-Malate; Citrate; Isocitrate; cis-Aconitate; 2-(alpha-Hydroxyethyl)thiamine diphosphate; Oxalosuccinate; 3-Carboxy-1-hydroxypropyl-ThPP; Enzyme N6-(lipoyl)lysine; Enzyme N6-(dihydrolipoyl)lysine; [Dihydrolipoyllysine-residue succinyltransferase] S-succinyldihydrolipoyllysine; [Dihydrolipoyllysine-residue acetyltransferase] S-acetyldihydrolipoyllysine

Name of this pathway: Citrate cycle (TCA cycle) - Bos taurus (cow)
KEGG pathway bta00020
Class: Metabolism > Carbohydrate metabolism

The citrate cycle (TCA cycle, Krebs cycle) is an important aerobic pathway for the final steps of the oxidation of carbohydrates and fatty acids. The cycle starts with acetyl-CoA, the activated form of acetate, derived from glycolysis and pyruvate oxidation for carbohydrates and from beta oxidation of fatty acids. The two-carbon acetyl group in acetyl-CoA is transferred to the four-carbon compound of oxaloacetate to form the six-carbon compound of citrate. In a series of reactions two carbons in citrate are oxidized to CO2 and the reaction pathway supplies NADH for use in the oxidative phosphorylation and other metabolic processes. The pathway also supplies important precursor metabolites including 2-oxoglutarate. At the end of the cycle the remaining four-carbon part is transformed back to oxaloacetate. According to the genome sequence data, many organisms seem to lack genes for the full cycle, but contain genes for specific segments.

Modules complete in this genome:
  Citrate cycle, first carbon oxidation, oxaloacetate => 2-oxoglutarate (M00010)
  Citrate cycle, second carbon oxidation, 2-oxoglutarate => oxaloacetate (M00011)
  Gluconeogenesis, oxaloacetate => fructose-6P (M00003)
  Citrate cycle (TCA cycle, Krebs cycle) (M00009)
  Pyruvate oxidation, pyruvate => acetyl-CoA (M00307)

Related pathways:
  Glycolysis / Gluconeogenesis; Ascorbate and aldarate metabolism; Fatty acid biosynthesis; Fatty acid elongation; Fatty acid degradation; Oxidative phosphorylation; Arginine biosynthesis; Alanine, aspartate and glutamate metabolism; Valine, leucine and isoleucine degradation; Tyrosine metabolism; D-Amino acid metabolism; Glyoxylate and dicarboxylate metabolism

References:
  Nishizuka Y (ed). [Metabolic Maps] (In Japanese) Tokyo Kagaku Dojin (1980)
  Nishizuka Y et al. [Cellular Functions and Metabolic Maps] (In Japanese) Tokyo Kagaku Dojin (1997)
  Michal G. Biochemical Pathways Wiley (1999)
